Reactive oxygen species (ROS) homeostasis

Organism: Leersia perrieri
Source: Plant Reactome R-LPE-9607141

Inferred computationally, by protein orthology, from the curated rice pathway; names of forms and residue numbers follow that pathway's proteins.

Part of: Detoxification; Root angle formation: elongation and curvature response
Child pathways:
- Generation of superoxide radicals
- Removal of superoxide radicals

Participating genes (sub-pathways included) (11): LPERR01G25710, LPERR03G11640, LPERR03G15180, LPERR05G09090, LPERR05G19340, LPERR06G00940, LPERR07G22320, LPERR08G19570, LPERR09G08190, LPERR12G03010, LPERR12G12110
Oryza sativa Japonica Group genes: CPK13, CPK5, RBOHE, RBOHF